Organism: Citrus sinensis
Source: SweetorangeCyc enzyme list, placed on PMN pathways by enzyme name (computationally predicted pathway/genome database)

Steps:
1. UDP-α-D-glucose + sulfite + H+ => UDP-α-D-sulfoquinovopyranose + H2O (EC 3.13.1.1)
   enzyme: UDP-sulfoquinovose synthase, encoded by ORANGE1.1G011707M.G
2. UDP-α-D-sulfoquinovopyranose + a 1,2-diacyl-sn-glycerol => a 1,2-diacyl-3-(6-sulfo-α-D-quinovosyl)-sn-glycerol + UDP + H+ (EC 2.4.1)
   enzyme: sulfoquinovosyldiacylglycerol synthase, encoded by ORANGE1.1G004760M.G, ORANGE1.1G009759M.G

Genes (3): ORANGE1.1G011707M.G, ORANGE1.1G004760M.G, ORANGE1.1G009759M.G

This is the pathway sulfoquinovosyl diacylglycerol biosynthesis

Identifier: PWYQT-4427
Synonyms: SQDG biosynthesis
Pathway class: Fatty Acid and Lipid Biosynthesis
Evidence in the reference record: computational

Summary (from the reference record of this pathway):
Photosynthetic membranes, such as plant chloroplast membranes, need a certain amount of anionic lipids for their proper function. These anionic lipids can be either provided as phospholipids (i.e. phosphatidylglycerol) or sulfolipids (i.e. sulfoquinovosyldiacylglycerol or SQDG). SQDG is also classified as a glycolipid. However the characteristic structure of SQDG is the unique head group constituent sulfoquinovose, which is a derivative of glucose where 6-hydroxy is replaced by sulfonate. The synthesis of SQDG is not crucial under normal growth condition. It only becomes important when phosphate is limited[PMID 9465123]. Under such conditions, the increase of SQDG levels compensates the decrease of phospholipids and ensures a constant proportion of anionic lipids in chloroplast membranes [PMID 14675442].
